A KEGG organism pathway
Organism: Paenibacillus albus (Prokaryotes > Bacteria > Bacilli > Paenibacillus)
Projected from a reference pathway through KEGG orthologs, so not all of it need apply to this organism.

[Reactions]
L-Methionine => S-Adenosyl-L-methionine. Orthophosphate + Diphosphate + S-Adenosyl-L-methionine <=> ATP + L-Methionine + H2O (R00177, EC 2.5.1.6). Catalysed by S-adenosylmethionine synthetase: EJC50_01780.
cis-beta-D-Glucosyl-2-hydroxycinnamate => cis-2-Hydroxycinnamate. cis-beta-D-Glucosyl-2-hydroxycinnamate + H2O <=> cis-2-Hydroxycinnamate + D-Glucose (R04998, EC 3.2.1.21). Catalysed by beta-glucosidase: bglX (EJC50_24755); beta-glucosidase: EJC50_28145.
3-Dehydroshikimate => 3,5-Dehydroshikimate. 3-Dehydroshikimate + NADP+ <=> 3,5-Dehydroshikimate + NADPH + H+ (R12885, EC 1.1.1.25). Catalysed by shikimate dehydrogenase: aroE (EJC50_12485).

Name of this pathway: Biosynthesis of various plant secondary metabolites - Paenibacillus albus
KEGG pathway palb00999
Class: Metabolism > Biosynthesis of other secondary metabolites
